Glutamate metabolism in Dorea longicatena ERR2221271
Subsystem of AGORA2 Dorea longicatena ERR2221271, a genome-scale metabolic model of Dorea longicatena ERR2221271, version 2.01. It holds 5 reactions and 8 genes.

- D-Glutamate ⇌ L-glutamate in the cytosol. glutamate racemase (EC 5.1.1.3), encoded by ERR2221271.contigs.RAST.CDS.2564.
- ATP + L-glutamate + Ammonium → ADP + L-glutamine + H+ + phosphate in the cytosol. Glutamine Synthetase (EC 6.3.1.2), encoded by ERR2221271.contigs.RAST.CDS.2176 or ERR2221271.contigs.RAST.CDS.3135.
- L-glutamine + H2O → L-glutamate + Ammonium in the cytosol. glutaminase (EC 1.4.1.13, 1.4.7.1, 3.5.1.2, 3.5.1.38, 4.3.3.6, 6.3.4.2, 6.3.5.2, 6.3.5.4, 6.3.5.5), encoded by ERR2221271.contigs.RAST.CDS.802.
- L-glutamate + H2O + NADP+ ⇌ 2-Oxoglutarate + H+ + NADPH + Ammonium in the cytosol. glutamate dehydrogenase (NADP) (EC 1.4.1.4), encoded by ERR2221271.contigs.RAST.CDS.1828.
- 2 L-glutamate + NADP+ ⇌ 2-Oxoglutarate + L-glutamine + H+ + NADPH in the cytosol. L-Glutamate:NADP+ oxidoreductase (transaminating) (EC 1.4.1.13), encoded by ERR2221271.contigs.RAST.CDS.850 and (ERR2221271.contigs.RAST.CDS.2961 or ERR2221271.contigs.RAST.CDS.849).

Genes: ERR2221271.contigs.RAST.CDS.2176, ERR2221271.contigs.RAST.CDS.3135, ERR2221271.contigs.RAST.CDS.1828, ERR2221271.contigs.RAST.CDS.802, ERR2221271.contigs.RAST.CDS.850, ERR2221271.contigs.RAST.CDS.2961, ERR2221271.contigs.RAST.CDS.849, ERR2221271.contigs.RAST.CDS.2564